Cobalamine/B12 biosynthesis in Radiobacillus deserti TKL69

Genome GCF_007301515.1 (Bacilli); 3 of 24 orthologous groups present.

- CysG, Uroporphyrinogen-III C-methyltransferase (COG0007; EC 2.1.1.107): FN924_RS12180 (WP_143894855.1, 255 aa)
  uroporphyrinogen III + 2 S-adenosyl-L-methionine = precorrin-2 + 2 S-adenosyl-L-homocysteine + H(+)
- PduO, Cob(II)alamin adenosyltransferase (COG2096; EC 2.5.1.17): FN924_RS04020 (WP_143892179.1, 184 aa)
  (1) 2 cob(II)alamin + reduced [electron-transfer flavoprotein] + 2 ATP = 2 adenosylcob(III)alamin + 2 triphosphate + oxidized [electron-transfer flavoprotein] + 3 H(+). (2) 2 cob(II)yrinate a,c diamide + reduced [electron-transfer flavoprotein] + 2 ATP = 2 adenosylcob(III)yrinate a,c-diamide + 2 triphosphate + oxidized [electron-transfer flavoprotein] + 3 H(+)
- SirB, Sirohydrochlorin ferrochelatase (COG2138; EC 4.99.1.3): FN924_RS12175 (WP_143894853.1, 259 aa)
  (1) Co-sirohydrochlorin + 2 H(+) = sirohydrochlorin + Co(2+). (2) Co-precorrin-2 + 3 H(+) = precorrin-2 + Co(2+)
Not found in this genome: CobF (COG2243), CobJ (COG1010), CobM (COG2875), CobK (COG2099), CobL (COG2241), CobL (COG2242), CobH (COG2082), CobB (COG1797), CobN (COG1429), CobT2 (COG4547), BtuR (COG2109), CobQ (COG1492), CbiB (COG1270), CobY (COG2266), CobU (COG2087), CobS (COG0368), CbiK (COG4822), CbiG (COG2073), CbiD (COG1903), CobT (COG2038), CbiZ (COG1865)
